L-rhamnose degradation in Mixta intestinalis

Class: Carbohydrate degradation. Proteins placed by automatic annotation (unreviewed entries).

Sub-pathway: glycerone phosphate from L-rhamnose
Step 1 of 3: L-rhamnose isomerase (EC 5.3.1.14). Genes: rhaA (C7M51_01336, A0A6P1PYF5)
  L-rhamnopyranose = L-rhamnulose [RHEA:23160]
Step 2 of 3: rhamnulokinase (EC 2.7.1.5). Genes: rhaB (C7M51_01337, A0A6P1PZG6)
  L-rhamnulose + ATP = L-rhamnulose 1-phosphate + ADP + H(+) [RHEA:20117]
Step 3 of 3: rhamnulose-1-phosphate aldolase (EC 4.1.2.19). Genes: rhaD (C7M51_01335, A0A6P1PXJ5)
  L-rhamnulose 1-phosphate = (S)-lactaldehyde + dihydroxyacetone phosphate [RHEA:19689]
